Pathway: Tyrosine metabolism - Stenotrophomonas acidaminiphila
KEGG pathway sacz00350
Organism: Stenotrophomonas acidaminiphila (Prokaryotes > Bacteria > other Gammaproteobacteria > Stenotrophomonas)
Projected from a reference pathway through KEGG orthologs, so not all of it need apply to this organism.
Class: Metabolism > Amino acid metabolism

Tyrosine degradation, tyrosine => homogentisate (module M00044, complete in this genome):
1. L-Tyrosine <=> 3-(4-Hydroxyphenyl)pyruvate. L-Tyrosine + 2-Oxoglutarate <=> 3-(4-Hydroxyphenyl)pyruvate + L-Glutamate (R00734, EC 2.6.1.57, 2.6.1.9). Catalysed by histidinol-phosphate aminotransferase: hisC (AOT14_20820); aromatic-amino-acid transaminase: aspC (AOT14_00180).
2. 3-(4-Hydroxyphenyl)pyruvate => Homogentisate. 3-(4-Hydroxyphenyl)pyruvate + Oxygen <=> Homogentisate + CO2 (R02521, EC 1.13.11.27). Catalysed by 4-hydroxyphenylpyruvate dioxygenase: hpd (AOT14_32760).
3. Homogentisate => 4-Maleylacetoacetate. Homogentisate + Oxygen <=> 4-Maleylacetoacetate (R02519, EC 1.13.11.5). Catalysed by homogentisate 1,2-dioxygenase: hmgA (AOT14_32750).
4. 4-Maleylacetoacetate <=> 4-Fumarylacetoacetate (R03181, EC 5.2.1.2). Catalysed by maleylacetoacetate isomerase: AOT14_06010.
5. 4-Fumarylacetoacetate => Acetoacetate + Fumarate. Acetoacetate + Fumarate <=> 4-Fumarylacetoacetate + H2O (R01364, EC 3.7.1.2). Catalysed by fumarylacetoacetate (FAA) hydrolase: AOT14_06000.

Further reactions:
* 3-Fumarylpyruvate => Pyruvate + Fumarate. 3-Fumarylpyruvate + H2O <=> Fumarate + Pyruvate (R01085, EC 3.7.1.20). Catalysed by fumarylpyruvate hydrolase: AOT14_27750.
* Succinate semialdehyde => Succinate. Succinate semialdehyde + NAD+ + H2O <=> Succinate + NADH + H+ (R00713, EC 1.2.1.16). Catalysed by succinate-semialdehyde dehydrogenase / glutarate-semialdehyde dehydrogenase: AOT14_13820.
* Succinate semialdehyde => Succinate. Succinate semialdehyde + NADP+ + H2O <=> Succinate + NADPH + H+ (R00714, EC 1.2.1.16, 1.2.1.79). Catalysed by succinate-semialdehyde dehydrogenase / glutarate-semialdehyde dehydrogenase: AOT14_13820.
* 3,4-Dihydroxyphenylethyleneglycol <=> 3,4-Dihydroxymandelaldehyde. 3,4-Dihydroxyphenylethyleneglycol + NAD+ <=> 3,4-Dihydroxymandelaldehyde + NADH + H+ (R04880, EC 1.1.1.1). Catalysed by S-(hydroxymethyl)glutathione dehydrogenase / alcohol dehydrogenase: adhC (AOT14_07450); alcohol dehydrogenase, propanol-preferring: AOT14_00200.

Modules complete in this genome:
* Tyrosine degradation, tyrosine => homogentisate (M00044)
